# Benzoate degradation - Microaceticoccus formicicus
KEGG pathway mfom00362
Organism: Microaceticoccus formicicus (Prokaryotes > Bacteria > other Bacillota > Microaceticoccus)
Derived from the reference map by orthology, which does not show that the pathway is active here.
Only part of this genome's gene assignments is listed here.
Class: Metabolism > Xenobiotics biodegradation and metabolism

## Reactions
* 4-Hydroxy-2-oxopentanoate => Acetaldehyde + Pyruvate. Acetaldehyde + Pyruvate <=> 4-Hydroxy-2-oxopentanoate (R00750, EC 4.1.3.39). Catalysed by 4-hydroxy 2-oxovalerate aldolase: dmpG (VZL98_02985).
* Acetaldehyde <=> Acetyl-CoA. Acetaldehyde + CoA + NAD+ <=> Acetyl-CoA + NADH + H+ (R00228, EC 1.2.1.10). Catalysed by acetaldehyde dehydrogenase: VZL98_02980.
